Polypeptide chain elongation in Saccharibacillus brassicae

Class: Protein biosynthesis. Proteins placed by automatic annotation (unreviewed entries).

Other members. Genes: efp (FFV09_01265, A0A4Y6UTA7)
